# augustus_masked-scaffold01309-abinit-gene-0.2 targets (part 5 of 5)

Organism: Castanea mollissima
Source: PlantRegMap

Genes with the motif in their promoter, continued:
g24287, g70852, g17623, maker-scaffold32146-augustus-gene-0.8, g25934, g75431, maker-scaffold00032-snap-gene-1.47, maker-scaffold01110-augustus-gene-0.32, maker-scaffold00222-snap-gene-0.57, g70228, g65158, g70262, augustus_masked-scaffold03087-abinit-gene-0.2, g40302, g10916, augustus_masked-scaffold11975-abinit-gene-0.0, augustus_masked-scaffold22845-abinit-gene-0.0, augustus_masked-scaffold07309-abinit-gene-0.0, maker-scaffold11271-snap-gene-0.24, g79199, g16584, augustus_masked-scaffold07205-abinit-gene-0.2, g3245, snap_masked-scaffold03255-abinit-gene-0.9, g60575,
g64246, g51679, g51649, maker-scaffold00066-augustus-gene-1.28, g3588, g75425, g73857, g9872, maker-scaffold00091-augustus-gene-0.40, maker-scaffold01954-augustus-gene-0.26, g63154, g58894, g31466, g23585, g56184, g20905, snap_masked-scaffold07088-abinit-gene-0.13, augustus_masked-scaffold04836-abinit-gene-0.2, g23872, maker-scaffold05021-augustus-gene-0.11, augustus_masked-scaffold04818-abinit-gene-0.5, augustus_masked-scaffold21587-abinit-gene-0.0, augustus_masked-scaffold02461-abinit-gene-0.0, g64494, g80133,
g79506, g30141, augustus_masked-scaffold14510-abinit-gene-0.1, g76651, g39707, g394, g33686, g47072, maker-scaffold03370-snap-gene-0.26, g14329, g49143, g33126, augustus_masked-scaffold09509-abinit-gene-0.4, g37156, g63418, g36958, g37789, g53702, g22212, g10459, augustus_masked-scaffold07254-abinit-gene-0.3, maker-scaffold03853-snap-gene-0.26, g79276, maker-scaffold07945-snap-gene-0.13, g79710,
maker-scaffold01152-snap-gene-0.15, g31441, augustus_masked-scaffold00396-abinit-gene-0.8, snap_masked-scaffold01802-abinit-gene-0.18, g43883, g56435, g67374, snap_masked-scaffold04212-abinit-gene-0.20, snap_masked-scaffold01780-abinit-gene-0.13, maker-scaffold00074-augustus-gene-0.31, g66195, g77140, g5866, maker-scaffold06012-augustus-gene-0.14, g70879, g23067, g72605, g5488, g12915, g80316, g51855, g46792, augustus_masked-scaffold07585-abinit-gene-0.0, g67717, g17004,
g38784, snap_masked-scaffold01989-abinit-gene-0.13, maker-scaffold16728-snap-gene-0.3, g56060, g29111, maker-scaffold03541-snap-gene-0.19, g56337, g16843, g66897, maker-scaffold16405-snap-gene-0.9, g14989, g36841, g12609, g11614, g20454, g70555, augustus_masked-scaffold20711-abinit-gene-0.1, maker-scaffold23053-snap-gene-0.3, g6391, maker-scaffold22718-snap-gene-0.7, augustus_masked-scaffold03554-abinit-gene-0.8, g39788, g9915, g29742, maker-scaffold07732-augustus-gene-0.4,
maker-scaffold01245-snap-gene-0.39, augustus_masked-scaffold25032-abinit-gene-0.0, g45916, g68184, g65381, g37027, g14952, g20159, g42320, g25093, g45490, maker-scaffold00050-snap-gene-1.60, g43038, maker-scaffold13710-snap-gene-0.12, g32017, maker-scaffold01427-snap-gene-0.30, g1038, g49229, maker-scaffold05478-augustus-gene-0.14, g47089, maker-scaffold01157-augustus-gene-0.38, g57216, g10594, g3139, g65319,
g17210, g1453, g73381, snap_masked-scaffold01968-abinit-gene-0.16, maker-scaffold01146-snap-gene-0.45, g42701, maker-scaffold03837-augustus-gene-0.19, g882, augustus_masked-scaffold15527-abinit-gene-0.1, g68601, g44345, maker-scaffold02463-augustus-gene-0.31, snap_masked-scaffold06432-abinit-gene-0.7, g17055, g61356, g61661, g26682, g13656, g69374, maker-scaffold01485-augustus-gene-0.31, augustus_masked-scaffold08999-abinit-gene-0.0, g48582, augustus_masked-scaffold07060-abinit-gene-0.5, g1721, g19603,
g15483, maker-scaffold01818-augustus-gene-0.23, g21481, g24016, g39709, g15498, maker-scaffold02319-augustus-gene-0.30, g44951, g74472, g13535, g74818, g11264, g70054, g78413, augustus_masked-scaffold02246-abinit-gene-0.8, g23879, g80153, augustus_masked-scaffold02143-abinit-gene-0.0, snap_masked-scaffold15783-abinit-gene-0.1, augustus_masked-scaffold15453-abinit-gene-0.1, g15221, g14915, maker-scaffold01202-snap-gene-0.30, g78243, g56455,
snap_masked-scaffold03044-abinit-gene-0.16, g64973, g57097, g67971, augustus_masked-scaffold08314-abinit-gene-0.2, snap_masked-scaffold02243-abinit-gene-0.26, g47695, g10852, maker-scaffold02529-snap-gene-0.26, g61306, maker-scaffold00409-snap-gene-0.40, g54270, snap_masked-scaffold34816-abinit-gene-0.3, g32413, g42226, g68440, maker-scaffold04839-augustus-gene-0.14, augustus_masked-scaffold02107-abinit-gene-0.3, g27992, snap_masked-scaffold02216-abinit-gene-0.14, g12463, g35488, augustus_masked-scaffold02163-abinit-gene-0.0, snap_masked-scaffold03530-abinit-gene-0.7, g42796,
augustus_masked-scaffold03655-abinit-gene-0.3, g58166, g72394, g32731, g56381, maker-scaffold04980-augustus-gene-0.6, g69999, g52465, maker-scaffold01377-augustus-gene-0.29, augustus_masked-scaffold12998-abinit-gene-0.3, g23104, maker-scaffold22544-augustus-gene-0.2, g78192, g46973, maker-scaffold17823-snap-gene-0.7, g80227, g5233, maker-scaffold02642-snap-gene-0.29, maker-scaffold03165-snap-gene-0.22, g34279, maker-scaffold06393-augustus-gene-0.9, augustus_masked-scaffold08156-abinit-gene-0.4, snap_masked-scaffold02359-abinit-gene-0.19, g59160, g31624,
augustus_masked-scaffold00052-abinit-gene-1.2, g4126, maker-scaffold06143-snap-gene-0.16, snap_masked-scaffold01464-abinit-gene-0.15, maker-scaffold01190-snap-gene-0.33, g79950, augustus_masked-scaffold00893-abinit-gene-0.0, maker-scaffold00236-augustus-gene-0.24, g64107, maker-scaffold04113-augustus-gene-0.9, maker-scaffold01171-augustus-gene-0.24, maker-scaffold05282-snap-gene-0.24, maker-scaffold08073-snap-gene-0.17, maker-scaffold04020-augustus-gene-0.25, snap_masked-scaffold00423-abinit-gene-0.16, g51623, g16018, g19095, g44055, g22353, maker-scaffold00297-snap-gene-1.22, augustus_masked-scaffold00303-abinit-gene-0.12, g75556, maker-scaffold04467-augustus-gene-0.8, g57234,
maker-scaffold00540-snap-gene-0.40, maker-scaffold00198-snap-gene-1.27, g32694, maker-scaffold38417-snap-gene-0.3, maker-scaffold16935-snap-gene-0.3, g31098, maker-scaffold35714-augustus-gene-0.6, g77660, g60858, augustus_masked-scaffold05213-abinit-gene-0.6, maker-scaffold32899-augustus-gene-0.0, maker-scaffold00005-snap-gene-2.51, g11167, g26595, g46669, maker-scaffold04070-snap-gene-0.14, g80009, maker-scaffold26478-snap-gene-0.9, g68297, maker-scaffold06310-augustus-gene-0.11, g49753, g8106, g37956, g80093, g29135,
augustus_masked-scaffold11108-abinit-gene-0.5, maker-scaffold04535-augustus-gene-0.16, maker-scaffold24825-snap-gene-0.3, g75557, g18291, snap_masked-scaffold03590-abinit-gene-0.26, maker-scaffold00350-snap-gene-0.33, maker-scaffold04069-snap-gene-0.16, maker-scaffold09571-snap-gene-0.8, maker-scaffold11781-snap-gene-0.10, maker-scaffold00602-snap-gene-0.59, g42017, g76208, augustus_masked-scaffold06364-abinit-gene-0.0, maker-scaffold05675-snap-gene-0.14, g45189, g60922, maker-scaffold00880-snap-gene-0.43, g57415, g38192, snap_masked-scaffold35232-abinit-gene-0.6, maker-scaffold00190-snap-gene-1.24, snap_masked-scaffold25394-abinit-gene-0.4, maker-scaffold01395-snap-gene-0.43, g57503,
g52653, g77635, maker-scaffold14132-snap-gene-0.7, g3406, snap_masked-scaffold00389-abinit-gene-0.13, maker-scaffold00060-snap-gene-1.68, augustus_masked-scaffold03740-abinit-gene-0.1, g12347, g13218, g31286, g14071, maker-scaffold11691-snap-gene-0.10, g62353, maker-scaffold04730-augustus-gene-0.13, maker-scaffold01622-snap-gene-0.30, maker-scaffold04373-snap-gene-0.15, snap_masked-scaffold05046-abinit-gene-0.7, snap_masked-scaffold04617-abinit-gene-0.16, g36379, g15239, snap_masked-scaffold21379-abinit-gene-0.5, g54794, augustus_masked-scaffold01594-abinit-gene-0.2, g56478, maker-scaffold01718-snap-gene-0.38,
g15756, g77087, g23964, augustus_masked-scaffold02960-abinit-gene-0.1, g29871, g79402, g42396, g15283, g30711, g63952, g70546, maker-scaffold12546-augustus-gene-0.10, snap_masked-scaffold04584-abinit-gene-0.6, maker-scaffold00019-snap-gene-2.16, g10893, g44365, augustus_masked-scaffold02094-abinit-gene-0.7, g24548, g2268, g36092, g80193, augustus_masked-scaffold18651-abinit-gene-0.0, maker-scaffold08031-augustus-gene-0.5, g79411, g79248,
maker-scaffold04277-augustus-gene-0.8, maker-scaffold01703-snap-gene-0.41, g69933, maker-scaffold08960-augustus-gene-0.6, g76198, snap_masked-scaffold13826-abinit-gene-0.7, g74397, augustus_masked-scaffold01325-abinit-gene-0.1, g73904, maker-scaffold12040-snap-gene-0.9, g71939, g39401, g78988, g45705, maker-scaffold01812-snap-gene-0.40, g79946, g33959, augustus_masked-scaffold12592-abinit-gene-0.0, g57794, snap_masked-scaffold05217-abinit-gene-0.9, g56084, g14721, g34872, maker-scaffold01198-augustus-gene-0.27, g37396,
maker-scaffold12633-augustus-gene-0.8, g78677, g48388, g43123, g49709, maker-scaffold15504-snap-gene-0.8, g16892, g31013, g11116, maker-scaffold07390-snap-gene-0.6, snap_masked-scaffold02570-abinit-gene-0.13, g58865, g61839, snap_masked-scaffold38868-abinit-gene-0.2, g7170, maker-scaffold01617-augustus-gene-0.21, g71139, g41585, g6349, maker-scaffold00726-snap-gene-0.30, g45607, g67790, augustus_masked-scaffold02336-abinit-gene-0.2, g37148, g29731,
g73670, g43326, maker-scaffold01335-augustus-gene-0.51, maker-scaffold35420-snap-gene-0.1, g80169, g25887, augustus_masked-scaffold03834-abinit-gene-0.0, augustus_masked-scaffold00956-abinit-gene-0.9, g39857, g47346, g79668, augustus_masked-scaffold04346-abinit-gene-0.9, augustus_masked-scaffold11764-abinit-gene-0.0, snap_masked-scaffold02546-abinit-gene-0.14, g64864, augustus_masked-scaffold03527-abinit-gene-0.2, g72340, maker-scaffold28396-snap-gene-0.2, g71676, maker-scaffold06455-snap-gene-0.18, g30425, g21526, augustus_masked-scaffold04309-abinit-gene-0.1, maker-scaffold00050-snap-gene-1.61, g79664,
maker-scaffold02155-snap-gene-0.36, maker-scaffold08547-augustus-gene-0.10, augustus_masked-scaffold01355-abinit-gene-0.8, augustus_masked-scaffold01009-abinit-gene-0.18, maker-scaffold00209-snap-gene-1.34, maker-scaffold01311-snap-gene-0.31, g61683, g61613, augustus_masked-scaffold36036-abinit-gene-0.0, augustus_masked-scaffold02601-abinit-gene-0.1, augustus_masked-scaffold03750-abinit-gene-0.6, maker-scaffold06262-snap-gene-0.16, maker-scaffold02162-snap-gene-0.26, augustus_masked-scaffold02353-abinit-gene-0.8, maker-scaffold01345-snap-gene-0.42, g63166, maker-scaffold00042-snap-gene-0.41, g47826, g16206, maker-scaffold00978-snap-gene-0.47, maker-scaffold10456-augustus-gene-0.11, g70117, augustus_masked-scaffold09573-abinit-gene-0.1, g78645, g20970,
g60293, maker-scaffold02346-augustus-gene-0.18, maker-scaffold00258-augustus-gene-0.42, maker-scaffold05738-augustus-gene-0.11, g67292, maker-scaffold02269-snap-gene-0.33, g44659, maker-scaffold00645-augustus-gene-0.38, g76249, g27505, augustus_masked-scaffold06766-abinit-gene-0.1, g61991, snap_masked-scaffold02185-abinit-gene-0.14, g49258, g61907, augustus_masked-scaffold02098-abinit-gene-0.6, augustus_masked-scaffold01229-abinit-gene-0.4, augustus_masked-scaffold02910-abinit-gene-0.0, maker-scaffold00389-augustus-gene-1.14, maker-scaffold21347-snap-gene-0.4, g14340, g1623, augustus_masked-scaffold01023-abinit-gene-0.4, g68176, maker-scaffold01769-snap-gene-0.47,
maker-scaffold00047-snap-gene-0.23, maker-scaffold10840-augustus-gene-0.8, g12314, g74606, g24876, augustus_masked-scaffold00435-abinit-gene-1.3, snap_masked-scaffold20888-abinit-gene-0.3, maker-scaffold05361-augustus-gene-0.17, g40929, g4808, g12230, g27913, maker-scaffold03056-snap-gene-0.15, augustus_masked-scaffold00739-abinit-gene-0.20, maker-scaffold00165-augustus-gene-0.23, g17252, g76274, maker-scaffold18961-snap-gene-0.13, g72728, maker-scaffold14789-snap-gene-0.10, g17119, g79643, g36274, maker-scaffold01577-snap-gene-0.45, g18121,
g12673, g66600, g11512, augustus_masked-scaffold02143-abinit-gene-0.9, g44564, g79849, maker-scaffold01026-augustus-gene-0.30, g8887, g41851, g63536, maker-scaffold03935-augustus-gene-0.15, g72958, g5750, g76438, g30675, maker-scaffold05185-augustus-gene-0.9, g9299, maker-scaffold06494-snap-gene-0.10, g66094, g73664, snap_masked-scaffold35224-abinit-gene-0.2, maker-scaffold01657-snap-gene-0.23, g3779, g18868, g79113,
g32908, snap_masked-scaffold00711-abinit-gene-0.25, maker-scaffold00354-augustus-gene-0.38, maker-scaffold02807-augustus-gene-0.6, g71766, maker-scaffold00293-snap-gene-0.38, g79354, maker-scaffold02393-snap-gene-0.27, g37011, maker-scaffold04502-snap-gene-0.30, maker-scaffold27543-augustus-gene-0.2, g12732, g78447, augustus_masked-scaffold05207-abinit-gene-0.0, g48163, maker-scaffold08096-snap-gene-0.22, augustus_masked-scaffold00234-abinit-gene-1.3, g49043, maker-scaffold27319-augustus-gene-0.4, augustus_masked-scaffold36265-abinit-gene-0.0, g45264, g35065, maker-scaffold13124-snap-gene-0.8, g61653, maker-scaffold02959-snap-gene-0.21,
g31341, maker-scaffold00263-augustus-gene-0.31, maker-scaffold04342-augustus-gene-0.13, g16698, g11979, maker-scaffold07616-snap-gene-0.19, maker-scaffold02597-augustus-gene-0.28, g52155, g37910, maker-scaffold04306-augustus-gene-0.24, g47259, g43723, maker-scaffold10661-augustus-gene-0.7, g18772, augustus_masked-scaffold08512-abinit-gene-0.1, maker-scaffold01517-snap-gene-0.28, augustus_masked-scaffold02715-abinit-gene-0.5, maker-scaffold29725-snap-gene-0.3, g72164, g10825, augustus_masked-scaffold00703-abinit-gene-0.10, g47913, g70973, maker-scaffold00041-snap-gene-0.46, g7252,
maker-scaffold04005-augustus-gene-0.15, g77760, g48174, g73540, g56730, snap_masked-scaffold06152-abinit-gene-0.13, g29159, g46352, g37534, maker-scaffold28088-augustus-gene-0.9, g67718, g13928, g58164, augustus_masked-scaffold35835-abinit-gene-0.1, augustus_masked-scaffold04636-abinit-gene-0.6, g41952, g10372, g77236, g68705, maker-scaffold08528-augustus-gene-0.12, maker-scaffold01766-augustus-gene-0.13, maker-scaffold01186-snap-gene-0.47, maker-scaffold06375-snap-gene-0.19, augustus_masked-scaffold01312-abinit-gene-0.11, g35978,
snap_masked-scaffold32146-abinit-gene-0.3, maker-scaffold05361-augustus-gene-0.16, g74710, maker-scaffold00058-snap-gene-1.33, g77378, augustus_masked-scaffold35562-abinit-gene-0.1, g80267, g531, maker-scaffold00446-snap-gene-0.34, g51935, maker-scaffold01184-snap-gene-0.31, maker-scaffold01305-snap-gene-0.23, augustus_masked-scaffold11996-abinit-gene-0.1, g39110, maker-scaffold04528-snap-gene-0.14, g37519, g58687, maker-scaffold05232-snap-gene-0.20, g79078, augustus_masked-scaffold09978-abinit-gene-0.2, augustus_masked-scaffold00044-abinit-gene-0.9, maker-scaffold00682-augustus-gene-0.35, g40820, g77075, g43622,
maker-scaffold04269-augustus-gene-0.26, g23440, g74748, g35706, g23, g37593, maker-scaffold00771-snap-gene-0.35, g60531, g24292, g78771, augustus_masked-scaffold04043-abinit-gene-0.2, g52688, maker-scaffold28527-snap-gene-0.3, g7507, g43459, maker-scaffold01663-augustus-gene-0.31, g21375, augustus_masked-scaffold01226-abinit-gene-0.10, maker-scaffold03733-augustus-gene-0.19, augustus_masked-scaffold00311-abinit-gene-1.0, g72038, g42836, g77235, g76138, maker-scaffold00361-snap-gene-0.22,
g80313, augustus_masked-scaffold00932-abinit-gene-0.22, g60864, augustus_masked-scaffold04541-abinit-gene-0.0, maker-scaffold00486-snap-gene-0.46, augustus_masked-scaffold06700-abinit-gene-0.2, g76942, g50460, g35661, g3464, maker-scaffold02000-augustus-gene-0.33, augustus_masked-scaffold20810-abinit-gene-0.0, augustus_masked-scaffold30805-abinit-gene-0.0, g43476, augustus_masked-scaffold09093-abinit-gene-0.0, maker-scaffold12382-augustus-gene-0.4, augustus_masked-scaffold24977-abinit-gene-0.0, g17931, maker-scaffold01391-augustus-gene-0.13, maker-scaffold03592-snap-gene-0.25, g29372, maker-scaffold06426-augustus-gene-0.4, g10074, g53010, g18910,
g64695, maker-scaffold14337-snap-gene-0.5, maker-scaffold00768-augustus-gene-0.39, g76289, g78183, g78979, g20812, g69284, maker-scaffold00681-snap-gene-0.21, g53389, g62519, maker-scaffold08222-augustus-gene-0.10, augustus_masked-scaffold07334-abinit-gene-0.0, g51512, g35265, maker-scaffold02503-snap-gene-0.15, g76416, g59447, g24208, g77835, maker-scaffold00427-augustus-gene-1.19, maker-scaffold00213-snap-gene-0.38, snap_masked-scaffold08530-abinit-gene-0.5, g78934, snap_masked-scaffold13428-abinit-gene-0.7,
snap_masked-scaffold27242-abinit-gene-0.1, augustus_masked-scaffold00081-abinit-gene-1.2, g23550, g50325, maker-scaffold07062-snap-gene-0.18, g13712, g69742, g5496, g77631, g48835, g67751, maker-scaffold13247-augustus-gene-0.8, augustus_masked-scaffold10461-abinit-gene-0.0, g26431, maker-scaffold16039-snap-gene-0.5, g19442, g15715, g65919, g47496, g65159, maker-scaffold00136-snap-gene-0.36, g61705, g49055, g58558, g63596,
maker-scaffold11497-augustus-gene-0.7, g69170, g55243, maker-scaffold00004-augustus-gene-3.14, g53542, g36521, g4394, g78468, g50095, maker-scaffold00058-snap-gene-0.45, g19796, maker-scaffold10140-augustus-gene-0.11, g36094, g70545, maker-scaffold04851-augustus-gene-0.19, g57763, g67650, g58438, maker-scaffold01565-snap-gene-0.35, g62722, g67594, g56178, augustus_masked-scaffold07988-abinit-gene-0.1, g61381, augustus_masked-scaffold31025-abinit-gene-0.0,
augustus_masked-scaffold40753-abinit-gene-0.0, maker-scaffold00324-snap-gene-0.45, maker-scaffold00004-augustus-gene-2.31, g80076, g78204, g16308, augustus_masked-scaffold27886-abinit-gene-0.1, g56515, snap_masked-scaffold10769-abinit-gene-0.5, g62505, g17565, g1373, g75644, maker-scaffold05373-augustus-gene-0.13, g50602, g7213, maker-scaffold00961-snap-gene-0.29, maker-scaffold01056-snap-gene-0.39, g57564, g67815, g10141, maker-scaffold03589-augustus-gene-0.20, g36712, g67474, g62061,
maker-scaffold04100-augustus-gene-0.17, maker-scaffold18710-snap-gene-0.8, g16078, g12523, maker-scaffold01338-snap-gene-0.45, augustus_masked-scaffold00884-abinit-gene-0.8, augustus_masked-scaffold02198-abinit-gene-0.2, g35945, maker-scaffold02213-augustus-gene-0.26, g28122, g76789, g25224, g47735, augustus_masked-scaffold02907-abinit-gene-0.9, augustus_masked-scaffold00823-abinit-gene-0.7, g21723, maker-scaffold01441-augustus-gene-0.28, maker-scaffold01001-snap-gene-0.36, g69231, augustus_masked-scaffold06041-abinit-gene-0.0, maker-scaffold03031-snap-gene-0.22, maker-scaffold03416-snap-gene-0.30, g52052, g76704, maker-scaffold00038-augustus-gene-2.18,
augustus_masked-scaffold20233-abinit-gene-0.0, snap_masked-scaffold08839-abinit-gene-0.3, maker-scaffold00081-augustus-gene-1.34, g5652, g78416, augustus_masked-scaffold19384-abinit-gene-0.0, g73570, g26177, maker-scaffold01638-augustus-gene-0.33, g59088, g43803, augustus_masked-scaffold06683-abinit-gene-0.5, g20359, g72399, g33196, g46495, g65001, augustus_masked-scaffold04656-abinit-gene-0.0, g2896, augustus_masked-scaffold25032-abinit-gene-0.1, snap_masked-scaffold00150-abinit-gene-0.19, augustus_masked-scaffold16195-abinit-gene-0.1, g19937, g45489, g64559,
augustus_masked-scaffold02015-abinit-gene-0.4, g63222, g53859, g62681, g50380, maker-scaffold09231-augustus-gene-0.11, g5752, g78225, g72546, g31627, maker-scaffold09409-augustus-gene-0.6, augustus_masked-scaffold22768-abinit-gene-0.0, g22365, maker-scaffold20114-augustus-gene-0.2, maker-scaffold00303-augustus-gene-0.44, maker-scaffold00522-augustus-gene-1.11, g29844, maker-scaffold00060-snap-gene-0.43, g2531, maker-scaffold01372-augustus-gene-0.33, augustus_masked-scaffold00963-abinit-gene-0.0, g8807, maker-scaffold01444-snap-gene-0.25, maker-scaffold01386-augustus-gene-0.47, augustus_masked-scaffold05343-abinit-gene-0.5,
g42298, g17140, g14799, maker-scaffold01098-augustus-gene-0.31, maker-scaffold11697-augustus-gene-0.5, g9580, maker-scaffold02351-augustus-gene-0.20, g69158, g79124, g36295, g35808, g8572, g79169, augustus_masked-scaffold00774-abinit-gene-0.19, g28176, augustus_masked-scaffold01881-abinit-gene-0.0, snap_masked-scaffold00801-abinit-gene-0.35, g15408, g26433, g36296, g23466, snap_masked-scaffold35378-abinit-gene-0.2, snap_masked-scaffold04453-abinit-gene-0.8, maker-scaffold29617-augustus-gene-0.3, maker-scaffold02650-augustus-gene-0.19,
maker-scaffold10821-augustus-gene-0.7, augustus_masked-scaffold03498-abinit-gene-0.1, g78982, g79878, augustus_masked-scaffold24624-abinit-gene-0.0, g18799, g72717, augustus_masked-scaffold28594-abinit-gene-0.0, maker-scaffold18014-snap-gene-0.5, augustus_masked-scaffold02588-abinit-gene-0.3, snap_masked-scaffold04630-abinit-gene-0.10, augustus_masked-scaffold38449-abinit-gene-0.0, maker-scaffold00017-snap-gene-1.65, augustus_masked-scaffold00711-abinit-gene-0.2, g39507, g46231, augustus_masked-scaffold13254-abinit-gene-0.0, g72056, augustus_masked-scaffold41151-abinit-gene-0.0, maker-scaffold04102-augustus-gene-0.32, g80273, g35956, g2685, g6196, g12792,
g61457, g50108, g4191, maker-scaffold13710-snap-gene-0.11, augustus_masked-scaffold14169-abinit-gene-0.1, g44005, g69958, g44186, maker-scaffold04367-snap-gene-0.15, g45975, g80132, g55094, snap_masked-scaffold06587-abinit-gene-0.7, g70547, g25366, maker-scaffold09299-snap-gene-0.12, augustus_masked-scaffold03115-abinit-gene-0.4, g79922, maker-scaffold03504-augustus-gene-0.28, g75873, g1488, g76557, g74646, maker-scaffold01978-snap-gene-0.27, g8198,
g10638, g58396, augustus_masked-scaffold02823-abinit-gene-0.3, g5639, g38942, snap_masked-scaffold01198-abinit-gene-0.20, g13254, g26462, g78039, g31756, g44707, g70177, maker-scaffold00325-snap-gene-1.26, maker-scaffold10877-augustus-gene-0.2, augustus_masked-scaffold01600-abinit-gene-0.4, g21733, g73349, maker-scaffold11278-snap-gene-0.7, maker-scaffold07559-snap-gene-0.17, g74550, g73808, g20861, g59481, g51285, g36612,
g38365, g42422, augustus_masked-scaffold01287-abinit-gene-0.10, g14041, g1461, g18316, g62174, g79680, maker-scaffold00404-augustus-gene-0.32, augustus_masked-scaffold01462-abinit-gene-0.6, g16496, g78851, g21897, maker-scaffold01795-snap-gene-0.38, maker-scaffold07985-augustus-gene-0.10, g77488, g5526, g30483, augustus_masked-scaffold01694-abinit-gene-0.11, g33026, snap_masked-scaffold10795-abinit-gene-0.5, augustus_masked-scaffold00775-abinit-gene-0.13, snap_masked-scaffold07752-abinit-gene-0.6, augustus_masked-scaffold09661-abinit-gene-0.1, g40452,
g42460, g76798, maker-scaffold08886-augustus-gene-0.8, snap_masked-scaffold37645-abinit-gene-0.4, g45537, maker-scaffold00267-snap-gene-1.13, g80078, g47745, snap_masked-scaffold39435-abinit-gene-0.3, maker-scaffold00097-augustus-gene-0.32, maker-scaffold03831-snap-gene-0.19, maker-scaffold12625-augustus-gene-0.12, maker-scaffold01244-augustus-gene-0.40, g4127, g49749, g13698, g77436, maker-scaffold03042-augustus-gene-0.20, maker-scaffold00122-augustus-gene-1.33, maker-scaffold20749-augustus-gene-0.1, g32226, augustus_masked-scaffold00766-abinit-gene-0.13, g11014, g6795, g69034,
maker-scaffold17120-snap-gene-0.4, g13267, g2051, maker-scaffold10034-augustus-gene-0.16, augustus_masked-scaffold00318-abinit-gene-1.7, maker-scaffold01263-snap-gene-0.34, augustus_masked-scaffold22193-abinit-gene-0.1, g78135, g40242, maker-scaffold19641-snap-gene-0.6, g72700, g53171, g27025, augustus_masked-scaffold00134-abinit-gene-1.2, maker-scaffold08336-augustus-gene-0.7, g35641, maker-scaffold03466-snap-gene-0.16, augustus_masked-scaffold13287-abinit-gene-0.1, g80224, g7514, snap_masked-scaffold03304-abinit-gene-0.20, maker-scaffold04286-augustus-gene-0.19, snap_masked-scaffold02245-abinit-gene-0.20, g77065, g35403,
g46262, g79236, g76511, g30767, g30666, maker-scaffold01188-augustus-gene-0.31, snap_masked-scaffold03390-abinit-gene-0.20, maker-scaffold07117-augustus-gene-0.11, g25847, g61994, g48649, maker-scaffold00268-snap-gene-1.17, g29121, g49657, g27704, g76920, g69001, maker-scaffold04448-snap-gene-0.14, g37339, g32784, g17366, augustus_masked-scaffold12323-abinit-gene-0.0, augustus_masked-scaffold02044-abinit-gene-0.9, g78386, maker-scaffold00359-snap-gene-1.13,
g9498, g61485, snap_masked-scaffold03439-abinit-gene-0.6, g70224, g38817, maker-scaffold01210-snap-gene-0.42, augustus_masked-scaffold13929-abinit-gene-0.0, maker-scaffold01165-snap-gene-0.33, g67649, g41746, g74803, augustus_masked-scaffold00419-abinit-gene-1.4, g67892, maker-scaffold01385-augustus-gene-0.28, augustus_masked-scaffold05348-abinit-gene-0.0, g74293, snap_masked-scaffold03271-abinit-gene-0.12, g41891, g77855, g28189, g57396, maker-scaffold03570-augustus-gene-0.12, snap_masked-scaffold03433-abinit-gene-0.14, g66756, g27797,
g66327, maker-scaffold02421-augustus-gene-0.13, maker-scaffold03881-snap-gene-0.23
